Amino acid catabolism

Organism: Synechocystis sp. PCC 6803
Source: Plant Reactome R-SPC-5655124; GO: amino acid catabolic process (GO:0009063)

Inferred computationally, by protein orthology, from the curated rice pathway; names of forms and residue numbers follow that pathway's proteins.

Part of: Amino acid metabolism
Contains the pathways:
- Asparagine degradation I
- Glutamate degradation
- Lysine degradation II
- tyrosine degradation I
- Valine degradation
- Cysteine degradation

Participating genes (sub-pathways included) (11): aspC, cefD, gad, gst1, hpcE, ilvE, nifS, sll0422, sll0938, slr0049, slr0090